Organism: Rattus norvegicus (translated from human by orthology)
Evidence: text mining, prediction, high-throughput screens or automatic expansion of pathway diagrams; not curated as such by hand

Text-mined or predicted regulation:
- Transcription factors without a cited paper, each regulates transcription of [this gene product]: A0A0G2JXN7, A0A8I5ZW83, A0A8I6GBK7, A6IHA5, A6K4S7, Bach2, Bcl6, Clock, Ebf1, Elf3, Esr2, Etv4, Foxo1, Klf6, Kmt2a, Myod1, Nr4a1, Nr5a2, Pgr, Sox13, Tcf12, Tcf7l2, Tp63, Zfp1007l1, Zfp273l-ps1 [ReMap, DoRothEA confidence D]; A0A8I5ZMQ8, A6IHU9, Egr1, Foxa1, Gata2, Gata3, Hnf4a, Zfp263 [PAZAR, DoRothEA confidence D]; Epas1, Smad3, Zeb1 [ARACNe-GTEx, ReMap, DoRothEA confidence C]; Esr1, Spi1, Tfap2c [PAZAR, ReMap, DoRothEA confidence B]; Ets1 [ARACNe-GTEx, PAZAR, DoRothEA confidence D]

Target: A6HWY1
Identifier: A6HWY1